Pyridoxine 5'-phosphate biosynthesis in Belliella buryatensis

Class: Cofactor biosynthesis. Proteins placed by automatic annotation (unreviewed entries).

Sub-pathway: pyridoxine 5'-phosphate from D-erythrose 4-phosphate
Step 5 of 5: pyridoxine 5'-phosphate synthase (EC 2.6.99.2). Genes: pdxJ (SAMN06295967_10213, A0A239AZ31)
  3-amino-2-oxopropyl phosphate + 1-deoxy-D-xylulose 5-phosphate = pyridoxine 5'-phosphate + phosphate + 2 H2O + H(+) [RHEA:15265]
